DTDP-L-rhamnose biosynthesis in Dyella marensis

Class: Carbohydrate biosynthesis. Proteins placed by automatic annotation (unreviewed entries).

Member: dTDP-4-dehydrorhamnose 3,5-epimerase (EC 5.1.3.13). Genes: SAMN02799615_02544 (A0A1I2GAG2)
  dTDP-4-dehydro-6-deoxy-alpha-D-glucose = dTDP-4-dehydro-beta-L-rhamnose [RHEA:16969]
Member: dTDP-4-dehydrorhamnose reductase (EC 1.1.1.133). Genes: SAMN02799615_02543 (A0A1I2GAY5)
  dTDP-beta-L-rhamnose + NADP(+) = dTDP-4-dehydro-beta-L-rhamnose + NADPH + H(+) [RHEA:21796]
